Organism: Triticum turgidum
Source: MapMan bin assignment (PLAZA 5.0)

Genes assigned to this bin (1):
- TRITD5Bv1G121820

MapMan bin: RNA processing > messenger ribonucleoparticle (mRNP) export > TREX-2 mRNP trafficking complex > component PCID2/Thp1
Identifier: 16.10.2.2
Parent bin: RNA processing > messenger ribonucleoparticle (mRNP) export > TREX-2 mRNP trafficking complex
